Organism: candidate division Kazan bacterium GW2011 GWA1 50 15, genome GCA_001029795.1 (Other_Bacteria); 1 of 9 orthologous groups of one pathway present.

- UbiG, 2-polyprenyl-6-hydroxyphenol methylase (COG2227; EC 2.1.1.222): VE98_C0001G0370 (AKM84827.1, 242 aa), VE98_C0001G0441 (AKM84895.1, 289 aa)
Not found in this genome: UbiC (COG3161), UbiA (COG0382), UbiD (COG0043), UbiX (COG0163), UbiH (COG0654), AarF (COG0661), COQ7 (COG2941), COQ4 (COG5031)

Pathway or system: Ubiquinone biosynthesis.
